Pathway: Phenylalanine metabolism - Phytobacter ursingii
KEGG pathway kin00360
Organism: Phytobacter ursingii (Prokaryotes > Bacteria > Enterobacteria > Phytobacter)
Projected from a reference pathway through KEGG orthologs, so not all of it need apply to this organism.
Class: Metabolism > Amino acid metabolism

[Reactions]
- 2-Hydroxy-2,4-pentadienoate => 4-Hydroxy-2-oxopentanoate. 2-Hydroxy-2,4-pentadienoate + H2O <=> 4-Hydroxy-2-oxopentanoate (R02601, EC 4.2.1.80). Catalysed by 2-keto-4-pentenoate hydratase: AB182_20235.
- (3S)-3-Hydroxyadipyl-CoA => 3-Oxoadipyl-CoA. (3S)-3-Hydroxyadipyl-CoA + NAD+ <=> 3-Oxoadipyl-CoA + NADH + H+ (R06941, EC 1.1.1.157). Catalysed by 3-hydroxybutyryl-CoA dehydrogenase: AB182_12025.
- Phenyllactate <=> Phenylpyruvate. Phenyllactate + NAD+ <=> Phenylpyruvate + NADH + H+ (R01370, EC 1.1.1.237). Catalysed by hydroxycarboxylate dehydrogenase B: AB182_18530, AB182_12390.
- Phenylpyruvate <=> L-Phenylalanine. L-Phenylalanine + 2-Oxoglutarate <=> Phenylpyruvate + L-Glutamate (R00694, EC 2.6.1.1, 2.6.1.57, 2.6.1.9). Catalysed by aspartate aminotransferase: AB182_16455; histidinol-phosphate aminotransferase: AB182_10080, AB182_07995; aromatic-amino-acid transaminase: AB182_23380, AB182_28795.
- D-Phenylalanine => Phenylpyruvate. D-Phenylalanine + H2O + Quinone <=> Phenylpyruvate + Ammonia + Hydroquinone (R01374, EC 1.4.5.1). Catalysed by D-amino-acid dehydrogenase: AB182_15280.
- D-Phenylalanine <=> Phenylpyruvate. D-Phenylalanine + 2-Oxoglutarate <=> Phenylpyruvate + D-Glutamate (R01582, EC 2.6.1.21). Catalysed by D-alanine transaminase: AB182_20260.
- 2-Phenylacetamide => Phenylacetic acid. 2-Phenylacetamide + H2O <=> Phenylacetic acid + Ammonia (R02540, EC 3.5.1.4). Catalysed by amidase: AB182_11910.
- L-Phenylalanine => N-Acetyl-L-phenylalanine. Acetyl-CoA + L-Phenylalanine <=> CoA + N-Acetyl-L-phenylalanine (R00693, EC 2.3.1.53). Catalysed by L-phenylalanine/L-methionine N-acetyltransferase: AB182_27225.
- L-Phenylalanine => 2-Phenylacetamide. L-Phenylalanine + Oxygen <=> 2-Phenylacetamide + CO2 (R00698, EC 1.11.1.21). Catalysed by catalase-peroxidase: AB182_14830.
- Phenyllactate <=> Phenylpyruvate. Phenyllactate + NADP+ <=> Phenylpyruvate + NADPH + H+ (R01371, EC 1.1.1.237). Catalysed by hydroxycarboxylate dehydrogenase B: AB182_18530, AB182_12390.

[Compounds on the reference map, across all species]
Pyruvate; Acetyl-CoA; Succinate; L-Phenylalanine; L-Tyrosine; Acetaldehyde; Succinyl-CoA; Fumarate; Phenylpyruvate; trans-Cinnamate; Benzoyl-CoA; Phenylacetyl-CoA; 2-Hydroxy-2,4-pentadienoate; Phenylacetaldehyde; 4-Hydroxyphenylacetate; 3-(2-Hydroxyphenyl)propanoate; trans-2-Hydroxycinnamate; alpha-Oxo-benzeneacetic acid; 3-Oxoadipyl-CoA; D-Phenylalanine; 2-Phenylacetamide; 2-Hydroxy-3-phenylpropenoate; N-Acetyl-L-phenylalanine; 4-Hydroxy-2-oxopentanoate; 3-(2,3-Dihydroxyphenyl)propanoate; Phenylacetylglutamine; 2-Hydroxy-6-oxonona-2,4-diene-1,9-dioate; Phenethylamine; 3-Hydroxyphenylacetate; Phenylacetylglycine; Phenyllactate; Phenylpropanoate; 2-Hydroxyphenylacetate; Phenylethyl alcohol; 2,6-Dihydroxyphenylacetate; Phenylacetic acid; 3-(3-Hydroxyphenyl)propanoic acid; cis-3-(Carboxy-ethyl)-3,5-cyclo-hexadiene-1,2-diol; trans-3-Hydroxycinnamate; cis-3-(3-Carboxyethenyl)-3,5-cyclohexadiene-1,2-diol; trans-2,3-Dihydroxycinnamate; 2-Hydroxy-6-ketononatrienedioate; 5-Carboxy-2-pentenoyl-CoA; (3S)-3-Hydroxyadipyl-CoA; Phenylglyoxylyl-CoA; 3-Oxo-5,6-dehydrosuberyl-CoA; 3-Oxo-5,6-dehydrosuberyl-CoA semialdehyde; 2-Oxepin-2(3H)-ylideneacetyl-CoA; 2-(1,2-Epoxy-1,2-dihydrophenyl)acetyl-CoA

[Related pathways]
- Glycolysis / Gluconeogenesis; Citrate cycle (TCA cycle); Tyrosine metabolism; Benzoate degradation; Phenylalanine, tyrosine and tryptophan biosynthesis; Styrene degradation
